A KEGG organism pathway
Organism: Rhizobium lusitanum (Prokaryotes > Bacteria > Alphaproteobacteria > Rhizobium)
Projected from a reference pathway through KEGG orthologs, so not all of it need apply to this organism.

## Reaction sequence 1 (genes listed for only part of it)
1. Palmitoyl-CoA => trans-Hexadec-2-enoyl-CoA. Palmitoyl-CoA + FAD <=> trans-Hexadec-2-enoyl-CoA + FADH2 (R01279, EC 1.3.8.7). Catalysed by acyl-CoA dehydrogenase: HB780_00910, HB780_06665, HB780_24925.
2. trans-Hexadec-2-enoyl-CoA <=> (S)-3-Hydroxyhexadecanoyl-CoA. (S)-3-Hydroxyhexadecanoyl-CoA <=> trans-Hexadec-2-enoyl-CoA + H2O (R04738, EC 4.2.1.17). Catalysed by enoyl-CoA hydratase: HB780_27945; 3-hydroxyacyl-CoA dehydrogenase / enoyl-CoA hydratase / 3-hydroxybutyryl-CoA epimerase: HB780_28760.
3. (S)-3-Hydroxyhexadecanoyl-CoA <=> 3-Oxopalmitoyl-CoA. (S)-3-Hydroxyhexadecanoyl-CoA + NAD+ <=> 3-Oxopalmitoyl-CoA + NADH + H+ (R04737, EC 1.1.1.35). Catalysed by 3-hydroxyacyl-CoA dehydrogenase / enoyl-CoA hydratase / 3-hydroxybutyryl-CoA epimerase: HB780_28760.
4. 3-Oxopalmitoyl-CoA <=> Tetradecanoyl-CoA + Acetyl-CoA. Reaction R03991. No gene is listed for this step.
5. Tetradecanoyl-CoA => trans-Tetradec-2-enoyl-CoA. Tetradecanoyl-CoA + FAD <=> trans-Tetradec-2-enoyl-CoA + FADH2 (R03990, EC 1.3.8.7). Catalysed by acyl-CoA dehydrogenase: HB780_00910, HB780_06665, HB780_24925.
6. trans-Tetradec-2-enoyl-CoA <=> (S)-3-Hydroxytetradecanoyl-CoA. (S)-3-Hydroxytetradecanoyl-CoA <=> trans-Tetradec-2-enoyl-CoA + H2O (R04740, EC 4.2.1.17). Catalysed by enoyl-CoA hydratase: HB780_27945; 3-hydroxyacyl-CoA dehydrogenase / enoyl-CoA hydratase / 3-hydroxybutyryl-CoA epimerase: HB780_28760.
7. (S)-3-Hydroxytetradecanoyl-CoA <=> 3-Oxotetradecanoyl-CoA. (S)-3-Hydroxytetradecanoyl-CoA + NAD+ <=> 3-Oxotetradecanoyl-CoA + NADH (R04739, EC 1.1.1.35). Catalysed by 3-hydroxyacyl-CoA dehydrogenase / enoyl-CoA hydratase / 3-hydroxybutyryl-CoA epimerase: HB780_28760.
8. 3-Oxotetradecanoyl-CoA <=> Lauroyl-CoA + Acetyl-CoA. Reaction R03858. No gene is listed for this step.
9. Lauroyl-CoA => 2-trans-Dodecenoyl-CoA. Lauroyl-CoA + FAD <=> 2-trans-Dodecenoyl-CoA + FADH2 (R03857, EC 1.3.8.7). Catalysed by acyl-CoA dehydrogenase: HB780_00910, HB780_06665, HB780_24925.
10. 2-trans-Dodecenoyl-CoA <=> (S)-3-Hydroxydodecanoyl-CoA. (S)-3-Hydroxydodecanoyl-CoA <=> 2-trans-Dodecenoyl-CoA + H2O (R04170, EC 4.2.1.17). Catalysed by enoyl-CoA hydratase: HB780_27945; 3-hydroxyacyl-CoA dehydrogenase / enoyl-CoA hydratase / 3-hydroxybutyryl-CoA epimerase: HB780_28760.
11. (S)-3-Hydroxydodecanoyl-CoA <=> 3-Oxododecanoyl-CoA. (S)-3-Hydroxydodecanoyl-CoA + NAD+ <=> 3-Oxododecanoyl-CoA + NADH + H+ (R04741, EC 1.1.1.35). Catalysed by 3-hydroxyacyl-CoA dehydrogenase / enoyl-CoA hydratase / 3-hydroxybutyryl-CoA epimerase: HB780_28760.
12. 3-Oxododecanoyl-CoA <=> Decanoyl-CoA + Acetyl-CoA. Reaction R04742. No gene is listed for this step.
13. Decanoyl-CoA => trans-Dec-2-enoyl-CoA. Decanoyl-CoA + FAD <=> trans-Dec-2-enoyl-CoA + FADH2 (R04754, EC 1.3.8.7). Catalysed by acyl-CoA dehydrogenase: HB780_00910, HB780_06665, HB780_24925.
14. trans-Dec-2-enoyl-CoA <=> (S)-Hydroxydecanoyl-CoA. (S)-Hydroxydecanoyl-CoA <=> trans-Dec-2-enoyl-CoA + H2O (R04744, EC 4.2.1.17). Catalysed by enoyl-CoA hydratase: HB780_27945; 3-hydroxyacyl-CoA dehydrogenase / enoyl-CoA hydratase / 3-hydroxybutyryl-CoA epimerase: HB780_28760.
15. (S)-Hydroxydecanoyl-CoA <=> 3-Oxodecanoyl-CoA. Reaction R04743. No gene is listed for this step.
16. 3-Oxodecanoyl-CoA <=> Octanoyl-CoA + Acetyl-CoA. Reaction R03778. No gene is listed for this step.
17. Octanoyl-CoA => trans-Oct-2-enoyl-CoA. Octanoyl-CoA + FAD <=> trans-Oct-2-enoyl-CoA + FADH2 (R03777, EC 1.3.8.7). Catalysed by acyl-CoA dehydrogenase: HB780_00910, HB780_06665, HB780_24925.
18. trans-Oct-2-enoyl-CoA <=> (S)-3-Hydroxyoctanoyl-CoA. (S)-3-Hydroxyoctanoyl-CoA <=> trans-Oct-2-enoyl-CoA + H2O (R04746, EC 4.2.1.17). Catalysed by enoyl-CoA hydratase: HB780_27945; 3-hydroxyacyl-CoA dehydrogenase / enoyl-CoA hydratase / 3-hydroxybutyryl-CoA epimerase: HB780_28760.
19. (S)-3-Hydroxyoctanoyl-CoA <=> 3-Oxooctanoyl-CoA. (S)-3-Hydroxyoctanoyl-CoA + NAD+ <=> 3-Oxooctanoyl-CoA + NADH + H+ (R04745, EC 1.1.1.35). Catalysed by 3-hydroxyacyl-CoA dehydrogenase / enoyl-CoA hydratase / 3-hydroxybutyryl-CoA epimerase: HB780_28760.
20. 3-Oxooctanoyl-CoA <=> Hexanoyl-CoA + Acetyl-CoA. Reaction R04747. No gene is listed for this step.
21. Hexanoyl-CoA => trans-Hex-2-enoyl-CoA. Hexanoyl-CoA + FAD <=> trans-Hex-2-enoyl-CoA + FADH2 (R04751, EC 1.3.8.7). Catalysed by acyl-CoA dehydrogenase: HB780_00910, HB780_06665, HB780_24925.
22. trans-Hex-2-enoyl-CoA <=> (S)-Hydroxyhexanoyl-CoA. (S)-Hydroxyhexanoyl-CoA <=> trans-Hex-2-enoyl-CoA + H2O (R04749, EC 4.2.1.17). Catalysed by enoyl-CoA hydratase: HB780_27945; 3-hydroxyacyl-CoA dehydrogenase / enoyl-CoA hydratase / 3-hydroxybutyryl-CoA epimerase: HB780_28760.
23. (S)-Hydroxyhexanoyl-CoA <=> 3-Oxohexanoyl-CoA. (S)-Hydroxyhexanoyl-CoA + NAD+ <=> 3-Oxohexanoyl-CoA + NADH + H+ (R04748, EC 1.1.1.35). Catalysed by 3-hydroxyacyl-CoA dehydrogenase / enoyl-CoA hydratase / 3-hydroxybutyryl-CoA epimerase: HB780_28760.
24. 3-Oxohexanoyl-CoA <=> Butanoyl-CoA + Acetyl-CoA. Acetyl-CoA + Butanoyl-CoA <=> CoA + 3-Oxohexanoyl-CoA (R01177, EC 2.3.1.9). Catalysed by acetyl-CoA C-acetyltransferase: HB780_24635, HB780_28755.
25. Butanoyl-CoA => Crotonoyl-CoA. Butanoyl-CoA + FAD <=> FADH2 + Crotonoyl-CoA (R01175, EC 1.3.8.7). Catalysed by acyl-CoA dehydrogenase: HB780_00910, HB780_06665, HB780_24925.
26. Crotonoyl-CoA <=> (S)-3-Hydroxybutanoyl-CoA. (S)-3-Hydroxybutanoyl-CoA <=> Crotonoyl-CoA + H2O (R03026, EC 4.2.1.17). Catalysed by enoyl-CoA hydratase: HB780_27945; 3-hydroxyacyl-CoA dehydrogenase / enoyl-CoA hydratase / 3-hydroxybutyryl-CoA epimerase: HB780_28760.
27. (S)-3-Hydroxybutanoyl-CoA <=> Acetoacetyl-CoA. (S)-3-Hydroxybutanoyl-CoA + NAD+ <=> Acetoacetyl-CoA + NADH + H+ (R01975, EC 1.1.1.35). Catalysed by 3-hydroxyacyl-CoA dehydrogenase / enoyl-CoA hydratase / 3-hydroxybutyryl-CoA epimerase: HB780_28760.
28. Acetoacetyl-CoA <=> Acetyl-CoA. 2 Acetyl-CoA <=> CoA + Acetoacetyl-CoA (R00238, EC 2.3.1.9). Catalysed by acetyl-CoA C-acetyltransferase: HB780_24635, HB780_28755.

## Further reactions
- Hexadecanoic acid <=> Palmitoyl-CoA. ATP + Hexadecanoic acid + CoA <=> AMP + Palmitoyl-CoA + Diphosphate (R01280, EC 6.2.1.3). Catalysed by long-chain-fatty-acid---CoA ligase: HB780_28495.
- (S)-3-Hydroxybutanoyl-CoA <=> (R)-3-Hydroxybutanoyl-CoA (R03276, EC 5.1.2.3). Catalysed by 3-hydroxyacyl-CoA dehydrogenase / enoyl-CoA hydratase / 3-hydroxybutyryl-CoA epimerase: HB780_28760.
- Acyl-carrier protein + Long-chain fatty acid <=> Long-chain acyl-[acyl-carrier protein]. ATP + Long-chain fatty acid + Acyl-carrier protein <=> AMP + Diphosphate + Long-chain acyl-[acyl-carrier protein] (R01406, EC 6.2.1.20). Catalysed by acyl-[acyl-carrier-protein]-phospholipid O-acyltransferase / long-chain-fatty-acid--[acyl-carrier-protein] ligase: HB780_12440.
- Glutaryl-CoA => Crotonoyl-CoA. Glutaryl-CoA + FAD <=> FADH2 + Crotonoyl-CoA + CO2 (R02487, EC 1.3.8.6). Catalysed by glutaryl-CoA dehydrogenase: HB780_10980.
- Primary alcohol <=> Aldehyde. Primary alcohol + NAD+ <=> Aldehyde + NADH + H+ (R00623, EC 1.1.1.1). Catalysed by alcohol dehydrogenase: HB780_30905; S-(hydroxymethyl)glutathione dehydrogenase / alcohol dehydrogenase: HB780_16190.
- Aldehyde <=> Fatty acid. Aldehyde + NAD+ + H2O <=> Fatty acid + NADH + H+ (R00631, EC 1.2.1.3). Catalysed by aldehyde dehydrogenase (NAD+): HB780_07030, HB780_24360.
- Oxidized rubredoxin => Reduced rubredoxin. 2 Reduced rubredoxin + NAD+ + H+ <=> 2 Oxidized rubredoxin + NADH (R02000, EC 1.18.1.3). Catalysed by 3-phenylpropionate/trans-cinnamate dioxygenase ferredoxin reductase component: HB780_05040, HB780_31505.

This pathway is Fatty acid degradation - Rhizobium lusitanum.
KEGG pathway rls00071
Class: Metabolism > Lipid metabolism

## Modules complete in this genome
- beta-Oxidation, acyl-CoA synthesis (M00086)
